Osmoregulated periplasmic glucan (OPG) biosynthesis in Gallaecimonas pentaromativorans

Class: Glycan metabolism. Proteins placed by automatic annotation (unreviewed entries).

Other members. Genes: EDC28_101128 (A0A3N1PG59), EDC28_103159 (A0A3N1PVI8)
